Organism: Sphingobium yanoikuyae ATCC 51230. Proteins placed by automatic annotation (unreviewed entries).

Member: mannonate dehydratase (EC 4.2.1.8). Genes: HMPREF9718_03751 (K9D2S0)
  D-mannonate = 2-dehydro-3-deoxy-D-gluconate + H2O [RHEA:20097]
Member: glucuronate isomerase (EC 5.3.1.12). Genes: uxaC (HMPREF9718_02122, K9CQZ2)
  aldehydo-D-galacturonate = keto-D-tagaturonate [RHEA:27702]
  D-glucuronate = D-fructuronate [RHEA:13049]

Pathway: pentose and glucuronate interconversion (carbohydrate metabolism) in Sphingobium yanoikuyae ATCC 51230.
